# beta-Alanine metabolism - Acidipropionibacterium jensenii
KEGG pathway aji00410
Organism: Acidipropionibacterium jensenii (Prokaryotes > Bacteria > Actinomycetota > Acidipropionibacterium)
The steps and any description are KEGG's general ones. This genome's genes are matched to them by orthology.
Class: Metabolism > Metabolism of other amino acids

Reactions
3-Oxopropanoate => Acetyl-CoA. 3-Oxopropanoate + CoA + NAD+ <=> Acetyl-CoA + CO2 + NADH + H+ (R00705, EC 1.2.1.18, 1.2.1.27). Catalysed by malonate-semialdehyde dehydrogenase (acetylating) / methylmalonate-semialdehyde dehydrogenase: mmsA (C0Z10_00590).
3-Oxopropanoate => Acetyl-CoA. 3-Oxopropanoate + CoA + NADP+ <=> Acetyl-CoA + CO2 + NADPH + H+ (R00706, EC 1.2.1.18). Catalysed by malonate-semialdehyde dehydrogenase (acetylating) / methylmalonate-semialdehyde dehydrogenase: mmsA.
beta-Alanine <=> 3-Oxopropanoate. beta-Alanine + 2-Oxoglutarate <=> 3-Oxopropanoate + L-Glutamate (R00908, EC 2.6.1.19, 2.6.1.55). Catalysed by 4-aminobutyrate aminotransferase: C0Z10_00995; 4-aminobutyrate aminotransferase / (S)-3-amino-2-methylpropionate transaminase / 5-aminovalerate transaminase: gabT (C0Z10_08970); taurine---2-oxoglutarate transaminase: C0Z10_02470.
L-Aspartate => beta-Alanine. L-Aspartate <=> beta-Alanine + CO2 (R00489, EC 4.1.1.15). Catalysed by glutamate decarboxylase: C0Z10_10565.

Compounds on the reference map, across all species
Acetyl-CoA; L-Aspartate; Malonyl-CoA; beta-Alanine; Propanoyl-CoA; Uracil; L-Histidine; 3-Oxopropanoate; Spermidine; 4-Aminobutanoate; Malonate; Carnosine; 5,6-Dihydrouracil; 4-Aminobutyraldehyde; Spermine; Propynoate; Pantothenate; Propenoyl-CoA; 1,3-Diaminopropane; 3-Hydroxypropanoate; N-Acetyl-beta-alanine; beta-Alanyl-N(pi)-methyl-L-histidine; beta-Alanyl-CoA; 3-Ureidopropionate; D-4'-Phosphopantothenate; Quinolinate; beta-Alanyl-L-arginine; beta-Alanyl-L-lysine; 3-Aminopropanal; 3-Hydroxypropionyl-CoA; beta-Nitropropanoate; 3-Aminopropiononitrile

Related pathways
Fatty acid biosynthesis; Pyrimidine metabolism; Alanine, aspartate and glutamate metabolism; Arginine and proline metabolism; Cyanoamino acid metabolism; Propanoate metabolism; Pantothenate and CoA biosynthesis
